Cysteine and methionine metabolism - Gallibacterium salpingitidis
KEGG pathway gss00270
Organism: Gallibacterium salpingitidis (Prokaryotes > Bacteria > other Gammaproteobacteria > Gallibacterium)
Projected from a reference pathway through KEGG orthologs, so not all of it need apply to this organism.
Class: Metabolism > Amino acid metabolism

Cysteine and methionine are sulfur-containing amino acids. Cysteine is synthesized from serine through different pathways in different organism groups. In bacteria and plants, cysteine is converted from serine (via acetylserine) by transfer of hydrogen sulfide. In animals, methionine-derived homocysteine is used as sulfur source and its condensation product with serine (cystathionine) is converted to cysteine. Cysteine is metabolized to pyruvate in multiple routes. Methionine is an essential amino acid, which animals cannot synthesize. In bacteria and plants, methionine is synthesized from aspartate. S-Adenosylmethionine (SAM), synthesized from methionine and ATP, is a methyl group donor in many important transfer reactions including DNA methylation for regulation of gene expression. SAM may also be used to regenerate methionine in the methionine salvage pathway.

Methionine biosynthesis, aspartate => homoserine => methionine (module M00017, complete in this genome):
1. L-Aspartate => 4-Phospho-L-aspartate. ATP + L-Aspartate <=> ADP + 4-Phospho-L-aspartate (R00480, EC 2.7.2.4). Catalysed by aspartate kinase: lysC (NYR30_04780); bifunctional aspartokinase / homoserine dehydrogenase 1: thrA (NYR30_02350); bifunctional aspartokinase / homoserine dehydrogenase 2: metL (NYR30_01415).
2. 4-Phospho-L-aspartate => L-Aspartate 4-semialdehyde. L-Aspartate 4-semialdehyde + Orthophosphate + NADP+ <=> 4-Phospho-L-aspartate + NADPH + H+ (R02291, EC 1.2.1.11). Catalysed by aspartate-semialdehyde dehydrogenase: asd (NYR30_00805).
3. L-Aspartate 4-semialdehyde <=> L-Homoserine. L-Homoserine + NAD+ <=> L-Aspartate 4-semialdehyde + NADH + H+ (R01773, EC 1.1.1.3). Catalysed by bifunctional aspartokinase / homoserine dehydrogenase 1: thrA; bifunctional aspartokinase / homoserine dehydrogenase 2: metL. Alternatively: L-Homoserine + NADP+ <=> L-Aspartate 4-semialdehyde + NADPH + H+ (R01775, EC 1.1.1.3). Catalysed by bifunctional aspartokinase / homoserine dehydrogenase 1: thrA; bifunctional aspartokinase / homoserine dehydrogenase 2: metL.
4. L-Homoserine <=> O-Succinyl-L-homoserine. Succinyl-CoA + L-Homoserine <=> CoA + O-Succinyl-L-homoserine (R01777, EC 2.3.1.46). Catalysed by homoserine O-acetyltransferase/O-succinyltransferase: NYR30_06000.
5. O-Succinyl-L-homoserine => L-Cystathionine. O-Succinyl-L-homoserine + L-Cysteine <=> L-Cystathionine + Succinate (R03260, EC 2.5.1.48). Catalysed by cystathionine gamma-synthase: NYR30_08020.
6. From the product of step 3: L-Homoserine => O-Phospho-L-homoserine. ATP + L-Homoserine <=> ADP + O-Phospho-L-homoserine (R01771, EC 2.7.1.39). Catalysed by homoserine kinase: thrB (NYR30_02355).
7. O-Phospho-L-homoserine => L-Cystathionine. Reaction R13363. No gene is listed for this step.
8. L-Cystathionine => L-Homocysteine. L-Cystathionine + H2O <=> L-Homocysteine + Ammonia + Pyruvate (R01286, EC 4.4.1.13). Catalysed by cysteine-S-conjugate beta-lyase: metC (NYR30_10115).
9. L-Homocysteine => L-Methionine. 5-Methyltetrahydropteroyltri-L-glutamate + L-Homocysteine <=> Tetrahydropteroyltri-L-glutamate + L-Methionine (R04405, EC 2.1.1.14). Catalysed by 5-methyltetrahydropteroyltriglutamate--homocysteine methyltransferase: metE (NYR30_04085).

Cysteine biosynthesis, serine => cysteine (module M00021, complete in this genome):
1. L-Serine <=> O-Acetyl-L-serine. L-Serine + Acetyl-CoA <=> O-Acetyl-L-serine + CoA (R00586, EC 2.3.1.30). Catalysed by serine O-acetyltransferase: cysE (NYR30_11260).
2. O-Acetyl-L-serine + Hydrogen sulfide => L-Cysteine. O-Acetyl-L-serine + Hydrogen sulfide <=> L-Cysteine + Acetate (R00897, EC 2.5.1.47). Catalysed by cysteine synthase: cysK (NYR30_08965).

Cysteine biosynthesis, methionine => cysteine (module M00609, partly present):
1. L-Methionine => S-Adenosyl-L-methionine. Orthophosphate + Diphosphate + S-Adenosyl-L-methionine <=> ATP + L-Methionine + H2O (R00177, EC 2.5.1.6). Catalysed by S-adenosylmethionine synthetase: metK (NYR30_08820).
2. S-Adenosyl-L-methionine => S-Adenosyl-L-homocysteine. Reaction R10404. No gene is listed for this step.
3. S-Adenosyl-L-homocysteine => S-Ribosyl-L-homocysteine. S-Adenosyl-L-homocysteine + H2O <=> S-Ribosyl-L-homocysteine + Adenine (R00194, EC 3.2.2.9). Catalysed by adenosylhomocysteine nucleosidase: mtnN (NYR30_09345).
4. S-Ribosyl-L-homocysteine => L-Homocysteine. S-Ribosyl-L-homocysteine <=> (S)-4,5-Dihydroxypentane-2,3-dione + L-Homocysteine (R01291, EC 4.4.1.21). Catalysed by S-ribosylhomocysteine lyase: luxS (NYR30_01100).
5. L-Homocysteine => L-Cystathionine. Reaction R10305. No gene is listed for this step.
6. L-Cystathionine <=> L-Cysteine. Reaction R01001. No gene is listed for this step.

Further reactions:
- 5'-Methylthioadenosine => 5-Methylthio-D-ribose. 5'-Methylthioadenosine + H2O <=> Adenine + 5-Methylthio-D-ribose (R01401, EC 3.2.2.9). Catalysed by adenosylhomocysteine nucleosidase: mtnN.
- 5'-Methylthioadenosine => S-Methyl-5-thio-D-ribose 1-phosphate. 5'-Methylthioadenosine + Orthophosphate <=> Adenine + S-Methyl-5-thio-D-ribose 1-phosphate (R01402, EC 2.4.2.28). Catalysed by purine-nucleoside/S-methyl-5'-thioadenosine phosphorylase / adenosine deaminase: pgeF (NYR30_02795).
- L-Homoserine => O-Acetyl-L-homoserine. Acetyl-CoA + L-Homoserine <=> CoA + O-Acetyl-L-homoserine (R01776, EC 2.3.1.31). Catalysed by homoserine O-acetyltransferase/O-succinyltransferase: NYR30_06000.
- O-Acetyl-L-homoserine => L-Homocysteine. O-Acetyl-L-homoserine + Thiosulfate + Thioredoxin + H+ <=> L-Homocysteine + Sulfite + Thioredoxin disulfide + Acetate (R02026). Catalysed by cystathionine gamma-synthase: NYR30_08020.
- O-Acetyl-L-homoserine => L-Cystathionine. O-Acetyl-L-homoserine + L-Cysteine <=> L-Cystathionine + Acetate (R03217, EC 2.5.1.48). Catalysed by cystathionine gamma-synthase: NYR30_08020.
- O-Succinyl-L-homoserine => 2-Oxobutanoate. O-Succinyl-L-homoserine + H2O <=> 2-Oxobutanoate + Succinate + Ammonia (R00999, EC 2.5.1.48). Catalysed by cystathionine gamma-synthase: NYR30_08020.
- 2-Oxobutanoate <=> (S)-2-Aminobutanoate. (S)-2-Aminobutanoate + 2-Oxoglutarate <=> 2-Oxobutanoate + L-Glutamate (R10991, EC 2.6.1.42). Catalysed by branched-chain amino acid aminotransferase: NYR30_06545.
- (S)-2-Aminobutanoate => gamma-L-Glutamyl-L-2-aminobutyrate. ATP + L-Glutamate + (S)-2-Aminobutanoate <=> ADP + Orthophosphate + gamma-L-Glutamyl-L-2-aminobutyrate (R10993, EC 6.3.2.2). Catalysed by glutamate---cysteine ligase: gshAB (NYR30_02275).
- O-Succinyl-L-homoserine => L-Homocysteine. O-Succinyl-L-homoserine + Hydrogen sulfide <=> L-Homocysteine + Succinate (R01288, EC 2.5.1.48). Catalysed by cystathionine gamma-synthase: NYR30_08020.
- L-Cysteine <=> Pyruvate. L-Cysteine + H2O <=> Hydrogen sulfide + Pyruvate + Ammonia (R00782, EC 4.4.1.13). Catalysed by cysteine-S-conjugate beta-lyase: metC.
- 3-Sulfino-L-alanine => 3-Sulfinylpyruvate. 3-Sulfino-L-alanine + 2-Oxoglutarate <=> 3-Sulfinylpyruvate + L-Glutamate (R02619, EC 2.6.1.1). Catalysed by aspartate aminotransferase: NYR30_04875.
- Mercaptopyruvate => 3-Mercaptolactate. 3-Mercaptolactate + NAD+ <=> Mercaptopyruvate + NADH + H+ (R03104, EC 1.1.1.27). Catalysed by L-lactate dehydrogenase: NYR30_04985.
- L-Cysteine <=> Mercaptopyruvate. L-Cysteine + 2-Oxoglutarate <=> Mercaptopyruvate + Glutamate (R00896, EC 2.6.1.1). Catalysed by aspartate aminotransferase: NYR30_04875.
- L-Cysteate <=> 3-Sulfopyruvate. L-Cysteate + 2-Oxoglutarate <=> 3-Sulfopyruvate + L-Glutamate (R02433, EC 2.6.1.1). Catalysed by aspartate aminotransferase: NYR30_04875.
- L-Cysteine <=> D-Cysteine (R00903, EC 5.1.1.10). Catalysed by amino-acid racemase: NYR30_09165.
- L-Cystine => Thiocysteine. L-Cystine + H2O <=> Pyruvate + Ammonia + Thiocysteine (R02408, EC 4.4.1.13). Catalysed by cysteine-S-conjugate beta-lyase: metC.
- L-Serine => Dehydroalanine. L-Serine <=> Dehydroalanine + H2O (R00590, EC 4.3.1.17). Catalysed by L-serine dehydratase: NYR30_05205.
- O-Phospho-L-serine <=> 3-Phosphonooxypyruvate. O-Phospho-L-serine + 2-Oxoglutarate <=> 3-Phosphonooxypyruvate + L-Glutamate (R04173, EC 2.6.1.52). Catalysed by phosphoserine aminotransferase: serC (NYR30_02975).
- 3-Phosphonooxypyruvate <=> 3-Phospho-D-glycerate. 3-Phospho-D-glycerate + NAD+ <=> 3-Phosphonooxypyruvate + NADH + H+ (R01513, EC 1.1.1.95). Catalysed by D-3-phosphoglycerate dehydrogenase / 2-oxoglutarate reductase: serA (NYR30_12905).
- O-Phospho-L-serine => L-Cysteine. O-Phospho-L-serine + Hydrogen sulfide <=> L-Cysteine + Orthophosphate (R07274, EC 2.5.1.47). Catalysed by cysteine synthase: cysK.
- L-Methionine S-oxide => L-Methionine. L-Methionine + Thioredoxin disulfide + H2O <=> L-Methionine S-oxide + Thioredoxin (R02025, EC 1.8.4.14). Catalysed by L-methionine (R)-S-oxide reductase: NYR30_02445.
- (2R)-3-Sulfolactate <=> 3-Sulfopyruvate. (2R)-3-Sulfolactate + NAD+ <=> 3-Sulfopyruvate + NADH + H+ (R07136, EC 1.1.1.37). Catalysed by malate dehydrogenase: mdh (NYR30_06565).

Compounds on the reference map, across all species:
S-Adenosyl-L-methionine; S-Adenosyl-L-homocysteine; Pyruvate; L-Alanine; L-Aspartate; Glutathione; Sulfate; L-Serine; L-Methionine; Sulfite; L-Cysteine; 2-Oxobutanoate; L-Homocysteine; 5'-Methylthioadenosine; 3-Phospho-D-glycerate; L-Homoserine; Hydrogen sulfide; Methanethiol; L-Aspartate 4-semialdehyde; L-Cystine; L-Cysteate; 3-Sulfino-L-alanine; D-Cysteine; Mercaptopyruvate; O-Acetyl-L-serine; O-Phospho-L-serine; O-Acetyl-L-homoserine; O-Succinyl-L-homoserine; S-Adenosylmethioninamine; 4-Methylthio-2-oxobutanoic acid; 1-Aminocyclopropane-1-carboxylate; L-Homocystine; Thiocysteine; Dehydroalanine; L-Cystathionine; (S)-2-Aminobutanoate; L-Methionine S-oxide; 4-Phospho-L-aspartate; 5-Methylthio-D-ribose; N-Formylmethionine; 3-Phosphonooxypyruvate; S-Inosyl-L-homocysteine; S-Ribosyl-L-homocysteine; S-Methyl-5-thio-D-ribose 1-phosphate; S-Methyl-5-thio-D-ribulose 1-phosphate; Nicotianamine; Aminoacyl-L-methionine; S-Glutathionyl-L-cysteine; 3-Sulfinylpyruvate; 3-Sulfopyruvate; 3-Mercaptolactate; S-Sulfo-L-cysteine; Ethylene; 3-(Methylthio)propanoate; Sulfur dioxide; 1-Deoxy-D-xylulose 5-phosphate; HSO3-; (S)-3-Sulfolactate; (2R)-3-Sulfolactate; 1,2-Dihydroxy-5-(methylthio)pent-1-en-3-one; 2,3-Diketo-5-methylthiopentyl-1-phosphate; 2-Hydroxy-3-keto-5-methylthiopentenyl-1-phosphate; N-Acyl-L-homoserine lactone; 5'-S-Methyl-5'-thioinosine; gamma-L-Glutamyl-L-2-aminobutyrate; Ophthalmate; S-Methyl-1-thio-D-xylulose 5-phosphate

Modules complete in this genome:
- Cysteine biosynthesis, serine => cysteine (M00021)
- Methionine biosynthesis, aspartate => homoserine => methionine (M00017)

Related pathways:
- Glycolysis / Gluconeogenesis; Alanine, aspartate and glutamate metabolism; Glycine, serine and threonine metabolism; Valine, leucine and isoleucine biosynthesis; Taurine and hypotaurine metabolism; Glutathione metabolism; Pyruvate metabolism; Propanoate metabolism; Pantothenate and CoA biosynthesis; Terpenoid backbone biosynthesis; Sulfur metabolism
